Propanoate degradation in Actinomadura rubteroloni

Class: Organic acid metabolism. Proteins placed by automatic annotation (unreviewed entries).

Member: aconitate hydratase (EC 4.2.1.3). Genes: acnA (BTM25_51230, A0A2P4UCZ8)
  citrate = D-threo-isocitrate [RHEA:10336]
Member: 3-isopropylmalate dehydratase (EC 4.2.1.33). Genes: leuC (BTM25_32280, A0A2P4UHS9)
  (2R,3S)-3-isopropylmalate = (2S)-2-isopropylmalate [RHEA:32287]
